Nitrogen metabolism in Legionella londiniensis ATCC 49505
Subsystem of EMBL GEMs Legionella londiniensis ATCC 49505, a genome-scale metabolic model of Legionella londiniensis ATCC 49505. It holds 7 reactions and 5 genes.
The model file names no subsystems; reactions are grouped by the subsystem or pathway that their identifiers have in BiGG, VMH, KEGG or MetaCyc, so a group may be only a fragment of its pathway.

- Agmatine + H2O -> H+ + Ammonium + N-Carbamoylputrescine in the cytosol. Agmatine deaminase (EC 3.5.3.12), no gene assigned.
- 2 H+ + 2 H2O + N-Carbamoylputrescine -> Bicarbonate + Ammonium + Putrescine in the cytosol. N-carbamoylputrescine amidohydrolase, encoded by WP_058528395.1.
- Allantoin + H2O -> Allantoate + H+ in the cytosol. Allantoinase (EC 3.5.2.5), encoded by WP_058528329.1.
- CO2 + 5,10-Methylenetetrahydrofolate + NADH + Ammonium -> Glycine + NAD+ + 5,6,7,8-Tetrahydrofolate in the cytosol. GLYCL 2 (EC 2.1.2.10), encoded by WP_058529776.1.
- CO2 + H2O <-> Carbonic acid in the cytosol. Carboxylic acid dissociation, encoded by WP_058528769.1 or WP_058529038.1.
- Ubiquinol-8 [cytosol] + Nitrate [periplasm] -> Ubiquinone-8 [cytosol] + H2O [periplasm] + Nitrite [periplasm]. Nitrate reductase (Ubiquinol-8), no gene assigned.
- 2 H+ + H2O + (-)-Ureidoglycolate -> CO2 + Glyoxylate + 2 Ammonium in the cytosol. Ureidoglycolate hydrolase (EC 3.5.3.19), no gene assigned.